Organism: Glycine max
Source: MapMan bin assignment (PLAZA 5.0)

Genes assigned to this bin (2):
- LOC100811246 (alpha-aminoadipic semialdehyde synthase)
- LOC100813294 (alpha-aminoadipic semialdehyde synthase)

MapMan bin: Amino acid metabolism > degradation > lysine > bifunctional lysine ketoglutarate reductase and saccharopine dehydrogenase
Identifier: 4.2.4.1
Parent bin: Amino acid metabolism > degradation > lysine
